# beta-Lactam resistance - Proteiniborus sp. MB09-C3
KEGG pathway prom01501
Organism: Proteiniborus sp. MB09-C3 (Prokaryotes > Bacteria > Clostridia > Proteiniborus)
Derived from the reference map by orthology, which does not show that the pathway is active here.
Only part of this genome's gene assignments is listed here.
Class: Human Diseases > Drug resistance: antimicrobial

The beta-lactam antibiotics are the most widely used group of antibiotics, which exert their effect by interfering with the structural crosslinking of peptidoglycans in bacterial cell walls. Over the past decades, a rapid increase in the number of beta-lactam-resistant clinical isolates is observed. Bacterial resistance to beta-lactam antibiotics can be achieved by any of the following strategies: producing inactivating enzymes called beta-lactamases, altering the beta-lactam targets of penicillin-binding proteins (PBPs), reducing transport of beta-lactams into the periplasmic space via changes in porins, and using the mechanisms for exclusion of beta-lactams by way of efflux pumps. Resistance may result from intrinsic properties of organisms, through gene mutations, and through plasmid- and transposon-specified genes.

Interactions and regulation (reference wiring, genes placed by orthology)
- Key: -> activation, -| inhibition, => induced expression, =| repressed expression, --- binding, -+- dissociation, ..> indirect effect, -/- lost interaction, ... state change.
- beta-Lactam antibiotics -| QO263_11220 [mrcA]; QO263_06880 [acrA]
- beta-Lactam antibiotics -> QO263_08990 [oppC]/QO263_17635 [oppD] (indirect effect)
- beta-Lactam antibiotics -> QO263_04155 [blaR1]/QO263_16995 [blaR1]
- QO263_04155 [blaR1]/QO263_16995 [blaR1] -| QO263_17000 [blaI]
- QO263_08990 [oppC]/QO263_17635 [oppD] -> nagZ (indirect effect)
- nagZ -| QO263_17000 [blaI] (indirect effect)

Genes
- nagZ (QO263_06425): beta-N-acetylhexosaminidase [K01207; EC 3.2.1.52]
- QO263_17000: BlaI/MecI/CopY family transcriptional regulator [K02171]
- QO263_04155: M56 family metallopeptidase [K02172]
- QO263_16995: M56 family metallopeptidase [K02172]
- QO263_06880: biotin/lipoyl-binding protein [K03585]
- QO263_11220: transglycosylase domain-containing protein [K05366; EC 2.4.99.28, 3.4.16.4]
- QO263_08990: ABC transporter permease [K15582]
- QO263_17635: ABC transporter ATP-binding protein [K15583]
